Organism: Amphritea opalescens. Proteins placed by automatic annotation (unreviewed entries).

Sub-pathway: lipid IV(A) from (3R)-3-hydroxytetradecanoyl-[acyl-carrier-protein] and UDP-N-acetyl-alpha-D-glucosamine
Step 1 of 6: acyl-[acyl-carrier-protein]--UDP-N-acetylglucosamine O-acyltransferase (EC 2.3.1.129). Genes: lpxA (EH243_04780, A0A430KTW7)
  a (3R)-hydroxyacyl-[ACP] + UDP-N-acetyl-alpha-D-glucosamine = a UDP-3-O-[(3R)-3-hydroxyacyl]-N-acetyl-alpha-D-glucosamine + holo-[ACP] [RHEA:67812]
Step 2 of 6: UDP-3-O-acyl-N-acetylglucosamine deacetylase (EC 3.5.1.108). Genes: lpxC (EH243_13120, A0A430KPA8)
  a UDP-3-O-[(3R)-3-hydroxyacyl]-N-acetyl-alpha-D-glucosamine + H2O = a UDP-3-O-[(3R)-3-hydroxyacyl]-alpha-D-glucosamine + acetate [RHEA:67816]
Step 4 of 6: UDP-2,3-diacylglucosamine diphosphatase (EC 3.6.1.54). Genes: lpxH (EH243_01675, A0A430KWH0)
  UDP-2-N,3-O-bis[(3R)-3-hydroxytetradecanoyl]-alpha-D-glucosamine + H2O = 2-N,3-O-bis[(3R)-3-hydroxytetradecanoyl]-alpha-D-glucosaminyl 1-phosphate + UMP + 2 H(+) [RHEA:25213]
Step 6 of 6: tetraacyldisaccharide 4'-kinase (EC 2.7.1.130). Genes: lpxK (EH243_10660, A0A430KQU9)
  a lipid A disaccharide + ATP = a lipid IVA + ADP + H(+) [RHEA:67840]

Pathway: lipid IV(A) biosynthesis (glycolipid biosynthesis) in Amphritea opalescens.
